L-glutamate biosynthesis V

Organism: Eucalyptus grandis
Source: EgrandisCyc enzyme list, placed on PMN pathways by enzyme name (computationally predicted pathway/genome database)

Identifier: PWY-4341
Pathway class: L-glutamate Biosynthesis
Evidence in the reference record: computational

Summary (from the reference record of this pathway):
Glutamate synthase (glutamine-oxoglutarate aminotransferase, GOGAT) is an important enzyme involved in ammonia (nitrogen) assimilation. Arabidopsis, like many other plants, has both NADH-dependent and Ferredoxin-dependent GOGAT (Fd-GOGAT). The ferredoxin-dependent GOGAT is the predominant form found in Arabidopsis. There are two genes in Arabidopsis encoding Fd-GOGAT. GLU1 is primarily expressed in the leaves and its expression is induced by light and sucrose, whereas GLU2 is preferentially expressed in roots. GLU1 plays a major role in assimilating the large amount of ammonia released from photorespiration and is also involved in primary nitrogen assimilation in leaves. GLU2 may be involved in primary nitrogen assimilation in roots.

Steps:
1. 2 L-glutamate + 2 oxidized ferredoxin [iron-sulfur] cluster <=> 2-oxoglutarate + L-glutamine + 2 reduced ferredoxin [iron-sulfur] cluster + 2 H+ (EC 1.4.7.1; GLUTAMATE-SYNTHASE-FERREDOXIN-RXN)
   enzyme: glutamate dehydrogenase (ferredoxin), encoded by Eucgr.A02249

Genes (1): Eucgr.A02249
